Organism: Hordeum vulgare
Source: MapMan bin assignment (PLAZA 5.0)

Genes assigned to this bin (1):
- Horvu_MOREX_2H01G432700

MapMan bin: Amino acid metabolism > biosynthesis > glutamate family > histidine > histidinol dehydrogenase
Identifier: 4.1.1.2.9
Parent bin: Amino acid metabolism > biosynthesis > glutamate family > histidine
